A KEGG organism pathway
Organism: Tetragenococcus osmophilus (Prokaryotes > Bacteria > Bacilli > Tetragenococcus)
Projected from a reference pathway through KEGG orthologs, so not all of it need apply to this organism.

Reactions
  Chloroacetaldehyde => Chloroacetic acid. Chloroacetaldehyde + NAD+ + H2O <=> Chloroacetic acid + NADH + H+ (R05286, EC 1.2.1.3). Catalysed by aldehyde dehydrogenase (NAD+): C7K38_09665.
  trans-3-Chloro-2-propene-1-ol => trans-3-Chloroallyl aldehyde. trans-3-Chloro-2-propene-1-ol + NAD+ <=> trans-3-Chloroallyl aldehyde + NADH + H+ (R05233, EC 1.1.1.1). Catalysed by acetaldehyde dehydrogenase / alcohol dehydrogenase: C7K38_01780.
  trans-3-Chloroallyl aldehyde => trans-3-Chloroacrylic acid. trans-3-Chloroallyl aldehyde + H2O <=> trans-3-Chloroacrylic acid + 2 H+ (R05237, EC 1.2.1.3). Catalysed by aldehyde dehydrogenase (NAD+): C7K38_09665.
  cis-3-Chloro-2-propene-1-ol => cis-3-Chloroallyl aldehyde. cis-3-Chloro-2-propene-1-ol + NAD+ <=> cis-3-Chloroallyl aldehyde + NADH + H+ (R05234, EC 1.1.1.1). Catalysed by acetaldehyde dehydrogenase / alcohol dehydrogenase: C7K38_01780.
  cis-3-Chloroallyl aldehyde => cis-3-Chloroacrylic acid. cis-3-Chloroallyl aldehyde + H2O <=> cis-3-Chloroacrylic acid + 2 H+ (R05238, EC 1.2.1.3). Catalysed by aldehyde dehydrogenase (NAD+): C7K38_09665.

This pathway is Chloroalkane and chloroalkene degradation - Tetragenococcus osmophilus.
KEGG pathway too00625
Class: Metabolism > Xenobiotics biodegradation and metabolism
